NAD(+) biosynthesis in Kineococcus radiotolerans SRS30216 = ATCC BAA-149

Class: Cofactor biosynthesis. Proteins placed by automatic annotation (unreviewed entries).

Sub-pathway: NAD(+) from deamido-NAD(+) (L-Gln route)
Step 1 of 1: NAD(+) synthase (glutamine-hydrolyzing) (EC 6.3.5.1). Genes: nadE (Krad_3297, A6WD72)
  deamido-NAD(+) + L-glutamine + ATP + H2O = L-glutamate + AMP + diphosphate + NAD(+) + H(+) [RHEA:24384]

Sub-pathway: iminoaspartate from L-aspartate (oxidase route)
Step 1 of 1: L-aspartate oxidase (EC 1.4.3.16). Genes: Krad_3558 (A6WDY2)
  L-aspartate + O2 = iminosuccinate + H2O2 [RHEA:25876]

Sub-pathway: nicotinate D-ribonucleotide from nicotinate
Step 1 of 1: nicotinate phosphoribosyltransferase (EC 6.3.4.21). Genes: Krad_3767 (A6WEJ1)
  5-phospho-alpha-D-ribose 1-diphosphate + nicotinate + ATP + H2O = nicotinate beta-D-ribonucleotide + ADP + phosphate + diphosphate [RHEA:36163]

Sub-pathway: quinolinate from L-kynurenine
Step 2 of 3: kynureninase (EC 3.7.1.3). Genes: Krad_1865 (A6W962)
  3-hydroxy-L-kynurenine + H2O = 3-hydroxyanthranilate + L-alanine + H(+) [RHEA:25143]
  L-kynurenine + H2O = anthranilate + L-alanine + H(+) [RHEA:16813]

Sub-pathway: quinolinate from iminoaspartate
Step 1 of 1: quinolinate synthase (EC 2.5.1.72). Genes: nadA (Krad_3557, A6WDY1)
  iminosuccinate + dihydroxyacetone phosphate = quinolinate + phosphate + 2 H2O + H(+) [RHEA:25888]

Sub-pathway: nicotinate D-ribonucleotide from quinolinate
Step 1 of 1: nicotinate-nucleotide diphosphorylase (carboxylating) (EC 2.4.2.19). Genes: Krad_3559 (A6WDY3)
  nicotinate beta-D-ribonucleotide + CO2 + diphosphate = quinolinate + 5-phospho-alpha-D-ribose 1-diphosphate + 2 H(+) [RHEA:12733]
